EMBL GEMs Streptomyces qinglanensis CGMCC 4 6825: Central Metabolism
Organism: Streptomyces qinglanensis CGMCC 4 6825
6 reactions and 11 genes.
The model file names no subsystems; reactions are grouped by the subsystem or pathway that their identifiers have in BiGG, VMH, KEGG or MetaCyc, so a group may be only a fragment of its pathway.

1. Fumarate reductase / succinate dehydrogenase (irreversible) (periplasmic, membrane potential dissipating)
   Menaquinone 8 [cytosol] + Succinate [cytosol] + 2 H+ [periplasm] => Fumarate [cytosol] + 2 H+ [cytosol] + Menaquinol 8 [cytosol]
   Genes: WP_074998258.1 and WP_074998259.1 and WP_074998260.1

2. Glycerol-3-phosphate dehydrogenase (FAD), EC 1.1.99.5
   FAD + Glycerol 3-phosphate => Dihydroxyacetone phosphate + FADH2  (cytosol)
   Genes: WP_075000451.1

3. Gamma-hydroxybutyrate dehydrogenase (NADPH), EC 1.1.1.-, 1.1.1.
   H+ + NADPH + Succinic semialdehyde <=> Gamma-hydroxybutyrate + NADP+  (cytosol)
   Genes: WP_074998718.1

4. Isobutyryl-CoA mutase, EC 5.4.99.13
   Butanoyl-CoA <=> Isobutyryl-CoA  (cytosol)
   Genes: WP_075001917.1 and WP_075002139.1

5. Inositol 2-dehydrogenase, EC 1.1.1.18
   Myo-Inositol + NAD+ => H+ + NADH + 2-Inosose  (cytosol)
   Genes: WP_075000030.1 or WP_075001258.1 or WP_075003580.1

6. Pyruvate,phosphate dikinase., EC 2.7.9.1
   ATP + Phosphate + Pyruvate => AMP + H+ + Phosphoenolpyruvate + Diphosphate  (cytosol)
   Genes: WP_074998623.1

Genes: WP_074998258.1, WP_074998259.1, WP_074998260.1, WP_075000451.1, WP_074998718.1, WP_075001917.1, WP_075002139.1, WP_075000030.1, WP_075001258.1, WP_075003580.1, WP_074998623.1